# Alanine, aspartate and glutamate metabolism - Providencia hangzhouensis
KEGG pathway phag00250
Organism: Providencia hangzhouensis (Prokaryotes > Bacteria > Enterobacteria > Providencia)
Genes are placed on KEGG's reference pathway by orthology. The organism may not use every step.
Class: Metabolism > Amino acid metabolism

GABA (gamma-Aminobutyrate) shunt (module M00027, partly present)
1) L-Glutamate => 4-Aminobutanoate. L-Glutamate <=> 4-Aminobutanoate + CO2 (R00261, EC 4.1.1.15). Catalysed by glutamate decarboxylase: PZ638_20090.
2) 4-Aminobutanoate <=> Succinate semialdehyde. Reaction R01648 or R10178. No gene is listed for this step.
3) Succinate semialdehyde => Succinate. Succinate semialdehyde + NAD+ + H2O <=> Succinate + NADH + H+ (R00713, EC 1.2.1.16). Catalysed by succinate-semialdehyde dehydrogenase / glutarate-semialdehyde dehydrogenase: PZ638_02935, PZ638_03980. Alternatively: Succinate semialdehyde + NADP+ + H2O <=> Succinate + NADPH + H+ (R00714, EC 1.2.1.16, 1.2.1.79). Catalysed by succinate-semialdehyde dehydrogenase / glutarate-semialdehyde dehydrogenase: PZ638_02935, PZ638_03980.

Further reactions
- L-Glutamate <=> Ammonia + 2-Oxoglutarate. L-Glutamate + NADP+ + H2O <=> 2-Oxoglutarate + Ammonia + NADPH + H+ (R00248, EC 1.4.1.13, 1.4.1.4). Catalysed by glutamate dehydrogenase (NADP+): gdhA (PZ638_00510); glutamate synthase (NADPH) small chain: PZ638_16880.
- L-Glutamine + 2-Oxoglutarate => L-Glutamate. 2 L-Glutamate + NADP+ <=> L-Glutamine + 2-Oxoglutarate + NADPH + H+ (R00114, EC 1.4.1.13). Catalysed by glutamate synthase (NADPH) small chain: PZ638_16880.
- L-Glutamate => L-Glutamine. ATP + L-Glutamate + Ammonia <=> ADP + Orthophosphate + L-Glutamine (R00253, EC 6.3.1.2). Catalysed by glutamine synthetase: glnA (PZ638_01195).
- L-Glutamine => Ammonia + L-Glutamate. L-Glutamine + H2O <=> L-Glutamate + Ammonia (R00256, EC 3.5.1.2, 6.3.5.5). Catalysed by glutaminase: glsB (PZ638_04225); carbamoyl-phosphate synthase large subunit: carB (PZ638_03290); carbamoyl-phosphate synthase small subunit: carA (PZ638_03285).
- L-Glutamine => Carbamoyl phosphate. 2 ATP + L-Glutamine + HCO3- + H2O <=> 2 ADP + Orthophosphate + L-Glutamate + Carbamoyl phosphate (R00575, EC 6.3.5.5). Catalysed by carbamoyl-phosphate synthase large subunit: carB; carbamoyl-phosphate synthase small subunit: carA.
- L-Glutamine => D-Glucosamine 6-phosphate. L-Glutamine + D-Fructose 6-phosphate <=> L-Glutamate + D-Glucosamine 6-phosphate (R00768, EC 2.6.1.16). Catalysed by glutamine---fructose-6-phosphate transaminase (isomerizing): glmS (PZ638_00160).
- L-Glutamine => 5-Phosphoribosylamine. 5-Phosphoribosylamine + Diphosphate + L-Glutamate <=> L-Glutamine + 5-Phospho-alpha-D-ribose 1-diphosphate + H2O (R01072, EC 2.4.2.14). Catalysed by amidophosphoribosyltransferase: purF (PZ638_08055).
- (S)-1-Pyrroline-5-carboxylate <=> L-Glutamate. (S)-1-Pyrroline-5-carboxylate + NAD+ + 2 H2O <=> L-Glutamate + NADH + H+ (R00707, EC 1.2.1.88). Catalysed by RHH-type transcriptional regulator, proline utilization regulon repressor / proline dehydrogenase / delta 1-pyrroline-5-carboxylate dehydrogenase: putA (PZ638_13475).
- (S)-1-Pyrroline-5-carboxylate <=> L-Glutamate. (S)-1-Pyrroline-5-carboxylate + NADP+ + 2 H2O <=> L-Glutamate + NADPH + H+ (R00708, EC 1.2.1.88). Catalysed by RHH-type transcriptional regulator, proline utilization regulon repressor / proline dehydrogenase / delta 1-pyrroline-5-carboxylate dehydrogenase: putA.
- L-Alanine <=> Pyruvate. L-Alanine + 2-Oxoglutarate <=> Pyruvate + L-Glutamate (R00258, EC 2.6.1.2). Catalysed by alanine-synthesizing transaminase: PZ638_08170.
- L-Aspartate <=> Oxaloacetate. L-Aspartate + 2-Oxoglutarate <=> Oxaloacetate + L-Glutamate (R00355, EC 2.6.1.1). Catalysed by aspartate aminotransferase: PZ638_14190.
- L-Aspartate => Oxaloacetate. L-Aspartate + H2O + Oxygen <=> Oxaloacetate + Ammonia + Hydrogen peroxide (R00357, EC 1.4.3.16). Catalysed by L-aspartate oxidase: nadB (PZ638_07245).
- L-Aspartate => L-Asparagine. ATP + L-Aspartate + Ammonia <=> AMP + Diphosphate + L-Asparagine (R00483, EC 6.3.1.1). Catalysed by aspartate--ammonia ligase: asnA (PZ638_00235).
- L-Asparagine => L-Aspartate. L-Asparagine + H2O <=> L-Aspartate + Ammonia (R00485, EC 3.5.1.1). Catalysed by L-asparaginase: ansA (PZ638_10140), ansB (PZ638_14345), PZ638_18490; L-asparaginase / beta-aspartyl-peptidase: PZ638_02055.
- L-Aspartate => Fumarate. L-Aspartate <=> Fumarate + Ammonia (R00490, EC 4.3.1.1). Catalysed by aspartate ammonia-lyase: aspA (PZ638_17460).
- L-Aspartate <=> D-Aspartate (R00491, EC 5.1.1.13). Catalysed by aspartate racemase: PZ638_04165.
- L-Aspartate => N6-(1,2-Dicarboxyethyl)-AMP. GTP + IMP + L-Aspartate <=> GDP + Orthophosphate + N6-(1,2-Dicarboxyethyl)-AMP (R01135, EC 6.3.4.4). Catalysed by adenylosuccinate synthase: PZ638_19300.
- N6-(1,2-Dicarboxyethyl)-AMP => Fumarate. N6-(1,2-Dicarboxyethyl)-AMP <=> Fumarate + AMP (R01083, EC 4.3.2.2). Catalysed by adenylosuccinate lyase: PZ638_00590, purB (PZ638_09145).
- L-Aspartate => N-Carbamoyl-L-aspartate. Carbamoyl phosphate + L-Aspartate <=> Orthophosphate + N-Carbamoyl-L-aspartate (R01397, EC 2.1.3.2). Catalysed by aspartate carbamoyltransferase catalytic subunit: pyrB (PZ638_18900); aspartate carbamoyltransferase regulatory subunit: pyrI (PZ638_18905).
- L-Aspartate => N-(L-Arginino)succinate. ATP + L-Citrulline + L-Aspartate <=> AMP + Diphosphate + N-(L-Arginino)succinate (R01954, EC 6.3.4.5). Catalysed by argininosuccinate synthase: PZ638_20065.
- N-(L-Arginino)succinate => Fumarate. N-(L-Arginino)succinate <=> Fumarate + L-Arginine (R01086, EC 4.3.2.1). Catalysed by argininosuccinate lyase: argH (PZ638_20060).
